Organism: Oryza sativa japonica Nipponbare
Source: RiceCyc 3.0 (computationally predicted pathway/genome database)

Reactions in order:
1. D-myo-inositol (3)-monophosphate + H2O => myo-inositol + phosphate (EC 3.1.3.25)
   no enzyme is linked to this step in the database
2. β-D-glucose-6-phosphate => D-myo-inositol (3)-monophosphate (EC 5.5.1.4)
   enzyme: inositol-3-phosphate synthase, encoded by LOC_Os03g09250.1 (LOC_OS03G09250.1), LOC_Os10g22450.1 (LOC_OS10G22450.1)

Genes (2): LOC_Os03g09250.1, LOC_Os10g22450.1

This is the pathway myo-inositol biosynthesis

Identifier: PWY-2301
Pathway class: Cyclitols
Expected taxonomic range: Eukaryota; Bacteria; Archaea
Evidence: computational
